One subsystem of Schizosaccharomyces_pombe (Yeast-Species-GEMs, models), a genome-scale metabolic model of Schizosaccharomyces pombe: 36 reactions and 40 genes.

1. alanyl-tRNA synthetase, EC 6.1.1.7
   ATP + L-alanine + tRNA(Ala) → Ala-tRNA(Ala) + AMP + diphosphate  (cytoplasm)
   Genes: SYA_SCHPO

2. amidase, EC 6.3.5.7
   4-guanidinobutanamide + H2O → 4-guanidinobutanoic acid + ammonium  (cytoplasm)
   Genes: YP23_SCHPO or GATA_SCHPO

3. arginyl-tRNA synthetase, EC 6.1.1.19
   ATP + L-arginine + tRNA(Arg) → AMP + Arg-tRNA(Arg) + diphosphate  (cytoplasm)
   Genes: SYRC_SCHPO

4. arginyl-tRNA synthetase, EC 6.1.1.19
   ATP + L-arginine + tRNA(Arg) → AMP + Arg-tRNA(Arg) + diphosphate  (mitochondrion)
   Genes: SYRC_SCHPO

5. Asparaginyl-tRNA synthetase, EC 6.1.1.22
   ATP + L-asparagine + tRNA(Asn) → AMP + Asn-tRNA(Asn) + diphosphate  (cytoplasm)
   Genes: SYNC_SCHPO or ARLZ_SCHPO or ARLY_SCHPO

6. asparaginyl-tRNA synthetase, miotchondrial, EC 6.1.1.22
   ATP + L-asparagine + tRNA(Asn) → AMP + Asn-tRNA(Asn) + diphosphate  (mitochondrion)
   Genes: SYNM_SCHPO

7. Aspartyl-tRNA synthetase, EC 6.1.1.12
   ATP + L-aspartate + tRNA(Asp) → AMP + Asp-tRNA(Asp) + diphosphate  (cytoplasm)
   Genes: SYDC_SCHPO

8. Aspartyl-tRNA synthetase, EC 6.1.1.12
   ATP + L-aspartate + tRNA(Asp) → AMP + Asp-tRNA(Asp) + diphosphate  (mitochondrion)
   Genes: SYDM_SCHPO

9. cysteinyl-tRNA synthetase, EC 6.1.1.16
   ATP + L-cysteine + tRNA(Cys) → AMP + Cys-tRNA(Cys) + diphosphate  (cytoplasm)
   Genes: SYC_SCHPO

10. glutaminyl-tRNA synthetase, EC 6.1.1.18
   ATP + L-glutamine + tRNA(Gln) → AMP + diphosphate + Gln-tRNA(Gln)  (cytoplasm)
   Genes: SYQ_SCHPO

11. glutamyl-tRNA synthetase, EC 6.1.1.17
   ATP + L-glutamate + tRNA(Glu) → AMP + diphosphate + Glu-tRNA(Glu)  (cytoplasm)
   Genes: SYEC_SCHPO

12. glutamyl-tRNA synthetase, EC 6.1.1.17
   ATP + L-glutamate + tRNA(Glu) → AMP + diphosphate + Glu-tRNA(Glu)  (mitochondrion)
   Genes: SYEM_SCHPO

13. glycyl-tRNA synthetase, EC 6.1.1.14
   ATP + L-glycine + tRNA(Gly) → AMP + diphosphate + Gly-tRNA(Gly)  (cytoplasm)
   Genes: SYG_SCHPO

14. histidyl-tRNA synthetase, EC 6.1.1.21
   ATP + L-histidine + tRNA(His) → AMP + diphosphate + His-tRNA(His)  (cytoplasm)
   Genes: SYH_SCHPO

15. histidyl-tRNA synthetase, EC 6.1.1.21
   ATP + L-histidine + tRNA(His) → AMP + diphosphate + His-tRNA(His)  (mitochondrion)
   Genes: SYH_SCHPO

16. isoleucyl-tRNA synthetase, EC 6.1.1.5
   ATP + L-isoleucine + tRNA(Ile) → AMP + diphosphate + Ile-tRNA(Ile)  (cytoplasm)
   Genes: SYIC_SCHPO

17. isoleucyl-tRNA synthetase, EC 6.1.1.5
   ATP + L-isoleucine + tRNA(Ile) → AMP + diphosphate + Ile-tRNA(Ile)  (mitochondrion)
   Genes: SYIM_SCHPO

18. leucyl-tRNA synthetase, EC 6.1.1.4
   ATP + L-leucine + tRNA(Leu) → AMP + diphosphate + Leu-tRNA(Leu)  (cytoplasm)
   Genes: SYLC_SCHPO

19. leucyl-tRNA synthetase, EC 6.1.1.4
   ATP + L-leucine + tRNA(Leu) → AMP + diphosphate + Leu-tRNA(Leu)  (mitochondrion)
   Genes: SYLM_SCHPO

20. lysyl-tRNA synthetase, EC 6.1.1.6
   ATP + L-lysine + tRNA(Lys) → AMP + diphosphate + Lys-tRNA(Lys)  (cytoplasm)
   Genes: SYKC_SCHPO

21. lysyl-tRNA synthetase, EC 6.1.1.6
   ATP + L-lysine + tRNA(Lys) → AMP + diphosphate + Lys-tRNA(Lys)  (mitochondrion)
   Genes: SYKM_SCHPO

22. methionyl-tRNA synthetase, EC 6.1.1.10
   ATP + L-methionine + tRNA(Met) → AMP + diphosphate + Met-tRNA(Met)  (cytoplasm)
   Genes: SYMC_SCHPO

23. methionyl-tRNA synthetase, EC 6.1.1.10
   ATP + L-methionine + tRNA(Met) → AMP + diphosphate + Met-tRNA(Met)  (mitochondrion)
   Genes: SYMM_SCHPO

24. methionyl-tRNA formyltransferase, EC 2.1.2.9
   10-formyl-THF + Met-tRNA(Met) → fMet-tRNA(fMet) + H+ + THF  (mitochondrion)
   Genes: FMT_SCHPO

25. phenylalanyl-tRNA synthetase, EC 6.1.1.20
   ATP + L-phenylalanine + tRNA(Phe) → AMP + diphosphate + Phe-tRNA(Phe)  (cytoplasm)
   Genes: SYFA_SCHPO and SYFB_SCHPO

26. phenylalanyl-tRNA synthetase, EC 6.1.1.20
   ATP + L-phenylalanine + tRNA(Phe) → AMP + diphosphate + Phe-tRNA(Phe)  (mitochondrion)
   Genes: SYFM_SCHPO or NDOR1_SCHPO

27. prolyl-tRNA synthetase, EC 6.1.1.15
   ATP + L-proline + tRNA(Pro) → AMP + diphosphate + H+ + Pro-tRNA(Pro)  (cytoplasm)
   Genes: PRS1_SCHPO

28. seryl-tRNA synthetase, EC 6.1.1.11
   ATP + L-serine + tRNA(Ser) → AMP + diphosphate + Ser-tRNA(Ser)  (cytoplasm)
   Genes: SYSC_SCHPO or SYSM_SCHPO

29. threonyl-tRNA synthetase, EC 6.1.1.3
   ATP + L-threonine + tRNA(Thr) → AMP + diphosphate + Thr-tRNA(Thr)  (cytoplasm)
   Genes: SYTC_SCHPO

30. threonyl-tRNA synthetase, EC 6.1.1.3
   ATP + L-threonine + tRNA(Thr) → AMP + diphosphate + Thr-tRNA(Thr)  (mitochondrion)
   Genes: SYTM_SCHPO

31. tryptophanyl-tRNA synthetase, EC 6.1.1.2
   ATP + L-tryptophan + tRNA(Trp) → AMP + diphosphate + Trp-tRNA(Trp)  (cytoplasm)
   Genes: SYWC_SCHPO

32. tryptophanyl-tRNA synthetase, EC 6.1.1.2
   ATP + L-tryptophan + tRNA(Trp) → AMP + diphosphate + Trp-tRNA(Trp)  (mitochondrion)
   Genes: SYWM_SCHPO

33. tyrosyl-tRNA synthetase, EC 6.1.1.1
   ATP + L-tyrosine + tRNA(Tyr) → AMP + diphosphate + Tyr-tRNA(Tyr)  (cytoplasm)
   Genes: SYYC_SCHPO

34. tyrosyl-tRNA synthetase, EC 6.1.1.1
   ATP + L-tyrosine + tRNA(Tyr) → AMP + diphosphate + Tyr-tRNA(Tyr)  (mitochondrion)
   Genes: SYYM_SCHPO

35. valyl-tRNA synthetase, EC 6.1.1.9
   ATP + L-valine + tRNA(Val) → AMP + diphosphate + Val-tRNA(Val)  (cytoplasm)
   Genes: SYVM_SCHPO or SYV_SCHPO

36. valyl-tRNA synthetase, EC 6.1.1.9
   ATP + L-valine + tRNA(Val) → AMP + diphosphate + Val-tRNA(Val)  (mitochondrion)
   Genes: SYVM_SCHPO or SYV_SCHPO

Subsystem: Aminoacyl-tRNA biosynthesis